Organism: Chenopodium quinoa
Source: MapMan bin assignment (MapMan store resource 546)

Genes assigned to this bin (2):
- aur62015247-ra
- aur62018045-ra

MapMan bin: Lipid metabolism > fatty acid metabolism > fatty acid degradation > alternative beta-oxidation > monofunctionial hydroxyacyl-CoA dehydrogenase
Identifier: 5.1.9.3.2
Parent bin: Lipid metabolism > fatty acid metabolism > fatty acid degradation > alternative beta-oxidation
